Pathway: alpha-Linolenic acid metabolism - Advenella kashmirensis
KEGG pathway aka00592
Organism: Advenella kashmirensis (Prokaryotes > Bacteria > Betaproteobacteria > Advenella)
Genes are placed on KEGG's reference pathway by orthology. The organism may not use every step.
Class: Metabolism > Lipid metabolism

## Reactions
3-Oxo-OPC8-CoA => OPC6-CoA. OPC6-CoA + Acetyl-CoA <=> CoA + 3-Oxo-OPC8-CoA (R07891, EC 2.3.1.16). Catalysed by acetyl-CoA acyltransferase: TKWG_17415.
3-Oxo-OPC6-CoA => OPC4-CoA. OPC4-CoA + Acetyl-CoA <=> CoA + 3-Oxo-OPC6-CoA (R07895, EC 2.3.1.16). Catalysed by acetyl-CoA acyltransferase: TKWG_17415.
3-Oxo-OPC4-CoA => (+)-7-Isojasmonic acid CoA. (+)-7-Isojasmonic acid CoA + Acetyl-CoA <=> CoA + 3-Oxo-OPC4-CoA (R07899, EC 2.3.1.16). Catalysed by acetyl-CoA acyltransferase: TKWG_17415.
